Organism: Aquimarina spongiae. Proteins placed by automatic annotation (unreviewed entries).

Member: aldose 1-epimerase (EC 5.1.3.3). Genes: SAMN04488508_10122 (A0A1M6A2G1), SAMN04488508_106190 (A0A1M6HBK5)
  alpha-D-glucose = beta-D-glucose [RHEA:10264]

Pathway: hexose metabolism (carbohydrate metabolism) in Aquimarina spongiae.
